One subsystem of AGORA2 Virgibacillus massiliensis MGYG HGUT 01470, a genome-scale metabolic model of Virgibacillus massiliensis MGYG HGUT 01470, version 2.01: 17 reactions and 35 genes.

1. aldehyde dehydrogenase (aminoacetaldehyde, nad[c]), EC 1.2.1.3
   Aminoacetaldehyde + H2O + NAD+ ⇌ Glycine + 2 H+ + NADH  (cytosol)
   Genes: Virgibacillus_massiliensis_MGYG_HGUT_01470__.RAST.CDS.1251 or Virgibacillus_massiliensis_MGYG_HGUT_01470__.RAST.CDS.4399 or Virgibacillus_massiliensis_MGYG_HGUT_01470__.RAST.CDS.2791 or Virgibacillus_massiliensis_MGYG_HGUT_01470__.RAST.CDS.2679 or Virgibacillus_massiliensis_MGYG_HGUT_01470__.RAST.CDS.74 or Virgibacillus_massiliensis_MGYG_HGUT_01470__.RAST.CDS.1268 or Virgibacillus_massiliensis_MGYG_HGUT_01470__.RAST.CDS.2033

2. Acetyl-CoA:carbon-dioxide ligase (ADP-forming), EC 6.4.1.2
   Acetyl-CoA + Carboxybiotin-carboxyl-carrier protein → Holocarboxylase (biotin covalent bound to Lys residue of apoC) + Malonyl-CoA  (cytosol)
   Genes: (Virgibacillus_massiliensis_MGYG_HGUT_01470__.RAST.CDS.1631 or Virgibacillus_massiliensis_MGYG_HGUT_01470__.RAST.CDS.2030) and (Virgibacillus_massiliensis_MGYG_HGUT_01470__.RAST.CDS.1630 or Virgibacillus_massiliensis_MGYG_HGUT_01470__.RAST.CDS.2030)

3. 2-Oxogluterate synthase, EC 1.2.4.2, 1.8.1.4, 2.3.1.61
   CO2 + NADH + Succinyl-CoA → 2-Oxoglutarate + CoA + NAD+  (cytosol)
   Genes: Virgibacillus_massiliensis_MGYG_HGUT_01470__.RAST.CDS.3110 or Virgibacillus_massiliensis_MGYG_HGUT_01470__.RAST.CDS.3109

4. alcohol dehydrogenase (glycerol), EC 1.1.1.1
   D-Glyceraldehyde + H+ + NADH ⇌ Glycerol + NAD+  (cytosol)
   Genes: Virgibacillus_massiliensis_MGYG_HGUT_01470__.RAST.CDS.1597 or Virgibacillus_massiliensis_MGYG_HGUT_01470__.RAST.CDS.2626 or Virgibacillus_massiliensis_MGYG_HGUT_01470__.RAST.CDS.2843 or Virgibacillus_massiliensis_MGYG_HGUT_01470__.RAST.CDS.1095

5. alcohol dehydrogenase (butanol), EC 1.1.1.-
   butanol + NAD+ ⇌ Butanal + H+ + NADH  (cytosol)
   Genes: Virgibacillus_massiliensis_MGYG_HGUT_01470__.RAST.CDS.476 and unknown gene

6. Dihydroxyacetone phosphotransferase, EC 2.7.1.121
   glycerone + Phosphoenolpyruvate → Dihydroxyacetone phosphate + Pyruvate  (cytosol)
   Genes: Virgibacillus_massiliensis_MGYG_HGUT_01470__.RAST.CDS.1168 or Virgibacillus_massiliensis_MGYG_HGUT_01470__.RAST.CDS.1168 or Virgibacillus_massiliensis_MGYG_HGUT_01470__.RAST.CDS.1167 or Virgibacillus_massiliensis_MGYG_HGUT_01470__.RAST.CDS.1166

7. Methylglyoxal Synthase, EC 4.2.3.3
   Dihydroxyacetone phosphate → methylglyoxal + phosphate  (cytosol)
   Genes: Virgibacillus_massiliensis_MGYG_HGUT_01470__.RAST.CDS.2131

8. Lactoylglutathione Lyase, EC 4.4.1.5
   Reduced glutathione + methylglyoxal → (R)-S-lactoylglutathionate(1-)  (cytosol)
   Genes: Virgibacillus_massiliensis_MGYG_HGUT_01470__.RAST.CDS.2686 or Virgibacillus_massiliensis_MGYG_HGUT_01470__.RAST.CDS.2293 or Virgibacillus_massiliensis_MGYG_HGUT_01470__.RAST.CDS.3946

9. Hydroxyacylglutathione Hydrolase, EC 3.1.2.6
   H2O + (R)-S-lactoylglutathionate(1-) → Reduced glutathione + H+ + D-lactate  (cytosol)
   Genes: Virgibacillus_massiliensis_MGYG_HGUT_01470__.RAST.CDS.1970 or Virgibacillus_massiliensis_MGYG_HGUT_01470__.RAST.CDS.2038

10. Lactaldehyde Dehydrogenase, EC 1.2.1.22
   H2O + (S)-lactaldehyde + NAD+ → 2 H+ + L-lactate + NADH  (cytosol)
   Genes: Virgibacillus_massiliensis_MGYG_HGUT_01470__.RAST.CDS.4423 or (Virgibacillus_massiliensis_MGYG_HGUT_01470__.RAST.CDS.3489 and Virgibacillus_massiliensis_MGYG_HGUT_01470__.RAST.CDS.3489)

11. L-Lactate dehydrogenase, irreversible
   2 Ferricytochrome c + L-lactate → 2 Ferrocytochrome C + 2 H+ + Pyruvate  (cytosol)
   Genes: Virgibacillus_massiliensis_MGYG_HGUT_01470__.RAST.CDS.4106 or Virgibacillus_massiliensis_MGYG_HGUT_01470__.RAST.CDS.4105

12. L-Lactate dehydrogenase (ubiquinone), EC 1.1.2.3
   L-lactate + Ubiquinone-8 → Pyruvate + Ubiquinol-8  (cytosol)
   Genes: Virgibacillus_massiliensis_MGYG_HGUT_01470__.RAST.CDS.4106 or Virgibacillus_massiliensis_MGYG_HGUT_01470__.RAST.CDS.4105

13. L-Lactate dehydrogenase (menaquinone), EC 1.1.2.3
   L-lactate + Menaquinone 8 → Menaquinol 8 + Pyruvate  (cytosol)
   Genes: Virgibacillus_massiliensis_MGYG_HGUT_01470__.RAST.CDS.4106 or Virgibacillus_massiliensis_MGYG_HGUT_01470__.RAST.CDS.4105

14. Malic Enzyme (NADP), EC 1.1.1.40
   L-malate + NADP+ → CO2 + NADPH + Pyruvate  (cytosol)
   Genes: Virgibacillus_massiliensis_MGYG_HGUT_01470__.RAST.CDS.1628

15. phosphotransacetylase, EC 2.3.1.8
   Acetyl-CoA + phosphate ⇌ Acetyl phosphate + CoA  (cytosol)
   Genes: Virgibacillus_massiliensis_MGYG_HGUT_01470__.RAST.CDS.2019 or Virgibacillus_massiliensis_MGYG_HGUT_01470__.RAST.CDS.532

16. acetate kinase, EC 2.7.2.1
   Acetate + ATP ⇌ Acetyl phosphate + ADP  (cytosol)
   Genes: Virgibacillus_massiliensis_MGYG_HGUT_01470__.RAST.CDS.1612

17. acylphosphatase (2), EC 3.6.1.7
   Acetyl phosphate + H2O → Acetate + H+ + phosphate  (cytosol)
   Genes: Virgibacillus_massiliensis_MGYG_HGUT_01470__.RAST.CDS.2175

Subsystem: Pyruvate metabolism